A KEGG organism pathway
Organism: Penicillium psychrofluorescens (Eukaryotes > Fungi > Ascomycetes > Eurotiomycetes)
Derived from the reference map by orthology, which does not show that the pathway is active here.
Only part of this genome's gene assignments is listed here.

Genes:
- PFLUO_LOCUS4311 (300790133): 1-phosphatidylinositol-3-phosphate 5-kinase [K00921; EC 2.7.1.150]
- PFLUO_LOCUS6034 (300792046): lysosomal acid lipase/cholesteryl ester hydrolase [K01052; EC 3.1.1.13]
- PFLUO_LOCUS2207 (300787795): palmitoyl-protein thioesterase [K01074; EC 3.1.2.22]
- PFLUO_LOCUS761 (300793796): N-acetylglucosamine-1-phosphodiester alpha-N-acetylglucosaminidase [K01125; EC 3.1.4.45]
- PFLUO_LOCUS1196 (300786671): N-acetylglucosamine-6-sulfatase [K01137; EC 3.1.6.14]
- PFLUO_LOCUS3766 (300789526): sialidase-1 [K01186; EC 3.2.1.18]
- PFLUO_LOCUS230 (300787898): beta-mannosidase [K01192; EC 3.2.1.25]
- PFLUO_LOCUS232 (300787920): beta-mannosidase [K01192; EC 3.2.1.25]
- PFLUO_LOCUS2727 (300788372): beta-mannosidase [K01192; EC 3.2.1.25]
- PFLUO_LOCUS3377 (300789094): beta-mannosidase [K01192; EC 3.2.1.25]
- PFLUO_LOCUS3405 (300789126): beta-mannosidase [K01192; EC 3.2.1.25]
- PFLUO_LOCUS3881 (300789654): beta-mannosidase [K01192; EC 3.2.1.25]
- PFLUO_LOCUS4016 (300789805): beta-mannosidase [K01192; EC 3.2.1.25]
- PFLUO_LOCUS44 (300790230): beta-mannosidase [K01192; EC 3.2.1.25]
- PFLUO_LOCUS4912 (300790800): beta-mannosidase [K01192; EC 3.2.1.25]
- PFLUO_LOCUS4676 (300790537): glucosylceramidase [K01201; EC 3.2.1.45]
- PFLUO_LOCUS7875 (300794090): glucosylceramidase [K01201; EC 3.2.1.45]
- PFLUO_LOCUS2162 (300787745): alpha-N-acetylglucosaminidase [K01205; EC 3.2.1.50]
- PFLUO_LOCUS3 (300788674): alpha-N-acetylglucosaminidase [K01205; EC 3.2.1.50]
- PFLUO_LOCUS1277 (300786761): alpha-L-fucosidase [K01206; EC 3.2.1.51]
- PFLUO_LOCUS3363 (300789079): alpha-L-fucosidase [K01206; EC 3.2.1.51]
- PFLUO_LOCUS3496 (300789226): alpha-L-fucosidase [K01206; EC 3.2.1.51]
- PFLUO_LOCUS6322 (300792366): alpha-L-fucosidase [K01206; EC 3.2.1.51]
- PFLUO_LOCUS2224 (300787814): tripeptidyl-peptidase I [K01279; EC 3.4.14.9]
- PFLUO_LOCUS4137 (300789939): tripeptidyl-peptidase I [K01279; EC 3.4.14.9]
- PFLUO_LOCUS443 (300790264): tripeptidyl-peptidase I [K01279; EC 3.4.14.9]
- PFLUO_LOCUS498 (300790874): tripeptidyl-peptidase I [K01279; EC 3.4.14.9]
- PFLUO_LOCUS5834 (300791823): tripeptidyl-peptidase I [K01279; EC 3.4.14.9]
- PFLUO_LOCUS921 (300795574): tripeptidyl-peptidase I [K01279; EC 3.4.14.9]
- PFLUO_LOCUS1290 (300786776): N-sulfoglucosamine sulfohydrolase [K01565; EC 3.10.1.1]
- PFLUO_LOCUS1969 (300787529): N-sulfoglucosamine sulfohydrolase [K01565; EC 3.10.1.1]
- PFLUO_LOCUS3214 (300788914): N-sulfoglucosamine sulfohydrolase [K01565; EC 3.10.1.1]
- PFLUO_LOCUS4167 (300789972): N-sulfoglucosamine sulfohydrolase [K01565; EC 3.10.1.1]
- PFLUO_LOCUS6452 (300792510): N-sulfoglucosamine sulfohydrolase [K01565; EC 3.10.1.1]
- PFLUO_LOCUS9533 (300795933): N-sulfoglucosamine sulfohydrolase [K01565; EC 3.10.1.1]
- PFLUO_LOCUS99 (300796059): N-sulfoglucosamine sulfohydrolase [K01565; EC 3.10.1.1]
- PFLUO_LOCUS5263 (300791189): V-type H+-transporting ATPase subunit H [K02144]
- PFLUO_LOCUS5718 (300791694): V-type H+-transporting ATPase subunit A [K02145; EC 7.1.2.2]
- PFLUO_LOCUS1666 (300787193): V-type H+-transporting ATPase subunit d [K02146]
- PFLUO_LOCUS2409 (300788019): V-type H+-transporting ATPase subunit B [K02147]
- PFLUO_LOCUS5237 (300791160): V-type H+-transporting ATPase subunit C [K02148]
- PFLUO_LOCUS5155 (300791069): V-type H+-transporting ATPase subunit D [K02149]
- PFLUO_LOCUS3329 (300789041): V-type H+-transporting ATPase subunit E [K02150]
- PFLUO_LOCUS3940 (300789720): V-type H+-transporting ATPase subunit F [K02151]
- PFLUO_LOCUS3508 (300789240): V-type H+-transporting ATPase subunit G [K02152]
- PFLUO_LOCUS3955 (300789736): V-type H+-transporting ATPase subunit e [K02153]
- PFLUO_LOCUS9005 (300795347): V-type H+-transporting ATPase subunit a [K02154]
- PFLUO_LOCUS4585 (300790436): V-type H+-transporting ATPase 16kDa proteolipid subunit [K02155]
- PFLUO_LOCUS7672 (300793865): V-type H+-transporting ATPase 21kDa proteolipid subunit [K03661]
- PFLUO_LOCUS8059 (300794295): clathrin heavy chain [K04646]
- tor (300789576): serine/threonine-protein kinase mTOR [K07203; EC 2.7.11.1]
- PFLUO_LOCUS6963 (300793077): regulatory associated protein of mTOR [K07204]
- rab7 (300791289): Ras-related protein Rab-7A [K07897; EC 3.6.5.2]
- PFLUO_LOCUS9340 (300795719): ADP-ribosylation factor-like protein 8 [K07955]
- PFLUO_LOCUS7722 (300793921): target of rapamycin complex subunit LST8 [K08266]
- PFLUO_LOCUS7343 (300793500): vesicle-associated membrane protein 7 [K08515]
- PFLUO_LOCUS2343 (300787946): telomere length regulation protein [K11137]
- PFLUO_LOCUS3644 (300789391): AP-2 complex subunit alpha [K11824]
- PFLUO_LOCUS3818 (300789584): AP-2 complex subunit beta-1 [K11825]
- PFLUO_LOCUS6232 (300792266): AP-2 complex subunit mu-1 [K11826]
- PFLUO_LOCUS948 (300795873): AP-2 complex subunit sigma-1 [K11827]
- PFLUO_LOCUS3612 (300789356): beta-galactosidase [K12309; EC 3.2.1.23]
- PFLUO_LOCUS8211 (300794465): sphingomyelin phosphodiesterase [K12350; EC 3.1.4.12]
- PFLUO_LOCUS7152 (300793288): cystinosin [K12386]
- PFLUO_LOCUS4085 (300789881): battenin [K12389]
- PFLUO_LOCUS1645 (300787170): AP-1 complex subunit gamma-1 [K12391]
- PFLUO_LOCUS452 (300790364): AP-1 complex subunit beta-1 [K12392]
- PFLUO_LOCUS5635 (300791602): AP-1 complex subunit mu [K12393]
- PFLUO_LOCUS1973 (300787534): AP-3 complex subunit delta [K12396]
- PFLUO_LOCUS4842 (300790722): AP-3 complex subunit beta [K12397]
- PFLUO_LOCUS8663 (300794966): AP-3 complex subunit sigma [K12399]
- PFLUO_LOCUS1651 (300787177): ADP-ribosylation factor-binding protein GGA [K12404]
- cp8 (300793914): cathepsin A (carboxypeptidase C) [K13289; EC 3.4.16.5]
- cp3 (300794886): cathepsin A (carboxypeptidase C) [K13289; EC 3.4.16.5]
- PFLUO_LOCUS8051 (300794287): solute carrier family 36 (proton-coupled amino acid transporter) [K14209]
- PFLUO_LOCUS8872 (300795198): tartrate-resistant acid phosphatase type 5 [K14379; EC 3.1.3.2]
- PFLUO_LOCUS6705 (300792791): solute carrier family 29 (equilibrative nucleoside transporter), member 1/2/3 [K15014]
- PFLUO_LOCUS5631 (300791598): Ras-related GTP-binding protein A/B [K16185]
- PFLUO_LOCUS8944 (300795278): vacuolar protein sorting-associated protein 26A/B [K18466]
- PFLUO_LOCUS7754 (300793956): vacuolar protein sorting-associated protein 29 [K18467]
- PFLUO_LOCUS6836 (300792936): vacuolar protein sorting-associated protein 35 [K18468]
- PFLUO_LOCUS9033 (300795378): vacuolar protein sorting-associated protein 13A/C [K19525]
- PFLUO_LOCUS7440 (300793608): vacuolar protein sorting-associated protein 11 [K20179]
- vp16 (300791007): vacuolar protein sorting-associated protein 16 [K20180]
- PFLUO_LOCUS6056 (300792070): vacuolar protein sorting-associated protein 18 [K20181]
- PFLUO_LOCUS2342 (300787945): vacuolar protein sorting-associated protein 33A [K20182]
- PFLUO_LOCUS8330 (300794597): Vam6/Vps39-like protein vacuolar protein sorting-associated protein 39 [K20183]
- PFLUO_LOCUS6714 (300792801): vacuolar protein sorting-associated protein 41 [K20184]
- PFLUO_LOCUS9508 (300795905): TELO2-interacting protein 1 [K20403]
- PFLUO_LOCUS791 (300794129): oxysterol-binding protein-related protein 3/6/7 [K20463]
- PFLUO_LOCUS7524 (300793701): phosphatidylinositol 3,5-bisphosphate 5-phosphatase [K22913; EC 3.1.3.-]
- PFLUO_LOCUS5920 (300791919): rabconnectin-3a [K24155]

The pathway described above: Lysosome - Penicillium psychrofluorescens
KEGG pathway ppsf04142
Class: Cellular Processes > Transport and catabolism

Lysosomes are membrane-delimited organelles in animal cells serving as the cell's main digestive compartment to which all sorts of macromolecules are delivered for degradation. They contain more than 40 hydrolases in an acidic environment (pH of about 5). After synthesis in the ER, lysosomal enzymes are decorated with mannose-6-phosphate residues, which are recognized by mannose-6-phosphate receptors in the trans-Golgi network. They are packaged into clathrin-coated vesicles and are transported to late endosomes. Substances for digestion are acquired by the lysosomes via a series of processes including endocytosis, phagocytosis, and autophagy.
